Organism: Marchantia polymorpha
Source: MapMan bin assignment (PLAZA 5.0)

Lysine decarboxylase (1):
Mapoly0055s0075

MapMan bin: Polyamine metabolism > cadaverine biosynthesis
Identifier: 8.3
Parent bin: Polyamine metabolism
Child terms with annotated genes: Polyamine metabolism > cadaverine biosynthesis > lysine decarboxylase (1)
